# Pentose phosphate pathway - Marinomonas mediterranea
KEGG pathway mme00030
Organism: Marinomonas mediterranea (Prokaryotes > Bacteria > other Gammaproteobacteria > Marinomonas)
The steps and any description are KEGG's general ones. This genome's genes are matched to them by orthology.
Class: Metabolism > Carbohydrate metabolism

The pentose phosphate pathway is a process of glucose turnover that produces NADPH as reducing equivalents and pentoses as essential parts of nucleotides. There are two different phases in the pathway. One is irreversible oxidative phase in which glucose-6P is converted to ribulose-5P by oxidative decarboxylation, and NADPH is generated. The other is reversible non-oxidative phase in which phosphorylated sugars are interconverted to generate xylulose-5P, ribulose-5P, and ribose-5P. Phosphoribosyl pyrophosphate (PRPP) formed from ribose-5P is an activated compound used in the biosynthesis of histidine and purine/pyrimidine nucleotides. This pathway map also shows the Entner-Doudoroff pathway where 6-P-gluconate is dehydrated and then cleaved into pyruvate and glyceraldehyde-3P.

[Pentose phosphate pathway, non-oxidative phase, fructose-6P => ribose-5P (module M00007, complete in this genome)]
1. D-Fructose 6-phosphate + D-Glyceraldehyde 3-phosphate <=> D-Erythrose 4-phosphate + D-Xylulose 5-phosphate (R01067, EC 2.2.1.1). Catalysed by transketolase: Marme_1616, Marme_1617, Marme_4015.
2. D-Erythrose 4-phosphate + D-Fructose 6-phosphate <=> Sedoheptulose 7-phosphate + D-Glyceraldehyde 3-phosphate. Sedoheptulose 7-phosphate + D-Glyceraldehyde 3-phosphate <=> D-Erythrose 4-phosphate + D-Fructose 6-phosphate (R08575, EC 2.2.1.2). Catalysed by transaldolase: Marme_1806.
3. Sedoheptulose 7-phosphate + D-Glyceraldehyde 3-phosphate <=> D-Ribose 5-phosphate + D-Xylulose 5-phosphate (R01641, EC 2.2.1.1). Catalysed by transketolase: Marme_1616, Marme_1617, Marme_4015.
4. D-Xylulose 5-phosphate <=> D-Ribulose 5-phosphate. D-Ribulose 5-phosphate <=> D-Xylulose 5-phosphate (R01529, EC 5.1.3.1). Catalysed by ribulose-phosphate 3-epimerase: Marme_1024.
5. D-Ribulose 5-phosphate <=> D-Ribose 5-phosphate. D-Ribose 5-phosphate <=> D-Ribulose 5-phosphate (R01056, EC 5.3.1.6). Catalysed by ribose 5-phosphate isomerase A: Marme_3752.

[Pentose phosphate pathway (Pentose phosphate cycle) (module M00004, partly present)]
1. beta-D-Glucose 6-phosphate => D-Glucono-1,5-lactone 6-phosphate. beta-D-Glucose 6-phosphate + NADP+ <=> D-Glucono-1,5-lactone 6-phosphate + NADPH + H+ (R02736, EC 1.1.1.363, 1.1.1.49). Catalysed by glucose-6-phosphate 1-dehydrogenase: Marme_1041. Alternatively: beta-D-Glucose 6-phosphate + NAD+ <=> D-Glucono-1,5-lactone 6-phosphate + NADH + H+ (R10907, EC 1.1.1.363). Catalysed by glucose-6-phosphate 1-dehydrogenase: Marme_1041.
2. D-Glucono-1,5-lactone 6-phosphate => 6-Phospho-D-gluconate. Reaction R02035. No gene is listed for this step.
3. 6-Phospho-D-gluconate => D-Ribulose 5-phosphate. 6-Phospho-D-gluconate + NADP+ <=> D-Ribulose 5-phosphate + CO2 + NADPH + H+ (R01528, EC 1.1.1.44). Catalysed by 6-phosphogluconate dehydrogenase: Marme_3305. Alternatively: 6-Phospho-D-gluconate + NAD+ <=> D-Ribulose 5-phosphate + CO2 + NADH + H+ (R10221, EC 1.1.1.343). Catalysed by 6-phosphogluconate dehydrogenase: Marme_3305.
4. D-Ribulose 5-phosphate <=> D-Xylulose 5-phosphate. Reaction R01529 (Marme_1024), as in step 4 of module M00007.
5. From the product of step 3: D-Ribulose 5-phosphate <=> D-Ribose 5-phosphate. Reaction R01056 (Marme_3752), as in step 5 of module M00007.
6. D-Ribose 5-phosphate + D-Xylulose 5-phosphate <=> Sedoheptulose 7-phosphate + D-Glyceraldehyde 3-phosphate. Reaction R01641 (Marme_1616, Marme_1617, Marme_4015), as in step 3 of module M00007.
7. Sedoheptulose 7-phosphate + D-Glyceraldehyde 3-phosphate <=> D-Erythrose 4-phosphate + D-Fructose 6-phosphate. Reaction R08575 (Marme_1806), as in step 2 of module M00007.
8. D-Erythrose 4-phosphate + D-Xylulose 5-phosphate <=> D-Fructose 6-phosphate + D-Glyceraldehyde 3-phosphate. Reaction R01067 (Marme_1616, Marme_1617, Marme_4015), as in step 1 of module M00007.
9. D-Fructose 6-phosphate <=> alpha-D-Glucose 6-phosphate. alpha-D-Glucose 6-phosphate <=> D-Fructose 6-phosphate (R13199, EC 5.3.1.9). Catalysed by glucose-6-phosphate isomerase: Marme_3611.
10. alpha-D-Glucose 6-phosphate <=> beta-D-Glucose 6-phosphate (R02739, EC 5.3.1.9). Catalysed by glucose-6-phosphate isomerase: Marme_3611.

[Entner-Doudoroff pathway, glucose-6P => glyceraldehyde-3P + pyruvate (module M00008, partly present)]
1. beta-D-Glucose 6-phosphate => D-Glucono-1,5-lactone 6-phosphate. Reaction R02736 (Marme_1041), as in step 1 of module M00004.
2. D-Glucono-1,5-lactone 6-phosphate => 6-Phospho-D-gluconate. Reaction R02035. No gene is listed for this step.
3. 6-Phospho-D-gluconate => 2-Dehydro-3-deoxy-6-phospho-D-gluconate. 6-Phospho-D-gluconate <=> 2-Dehydro-3-deoxy-6-phospho-D-gluconate + H2O (R02036, EC 4.2.1.12). Catalysed by phosphogluconate dehydratase: Marme_3416.
4. 2-Dehydro-3-deoxy-6-phospho-D-gluconate <=> D-Glyceraldehyde 3-phosphate + Pyruvate (R05605, EC 4.1.2.14). Catalysed by 2-dehydro-3-deoxyphosphogluconate aldolase / (4S)-4-hydroxy-2-oxoglutarate aldolase: Marme_1042, Marme_1418.

[Further reactions]
  D-Fructose 1,6-bisphosphate <=> D-Glyceraldehyde 3-phosphate. D-Fructose 1,6-bisphosphate <=> Glycerone phosphate + D-Glyceraldehyde 3-phosphate (R01068, EC 4.1.2.13). Catalysed by fructose-bisphosphate aldolase, class II: Marme_2134, Marme_4012.
  D-Ribose 5-phosphate <=> 5-Phospho-alpha-D-ribose 1-diphosphate. ATP + D-Ribose 5-phosphate <=> AMP + 5-Phospho-alpha-D-ribose 1-diphosphate (R01049, EC 2.7.6.1). Catalysed by ribose-phosphate pyrophosphokinase: Marme_0447, Marme_2457, Marme_2968.
  2-Dehydro-3-deoxy-D-gluconate => 2-Dehydro-3-deoxy-6-phospho-D-gluconate. ATP + 2-Dehydro-3-deoxy-D-gluconate <=> ADP + 2-Dehydro-3-deoxy-6-phospho-D-gluconate (R01541, EC 2.7.1.45). Catalysed by 2-dehydro-3-deoxygluconokinase: Marme_0529.
  D-Fructose 1,6-bisphosphate => D-Fructose 6-phosphate. D-Fructose 1,6-bisphosphate + H2O <=> D-Fructose 6-phosphate + Orthophosphate (R00762, EC 3.1.3.11). Catalysed by fructose-1,6-bisphosphatase I: Marme_3753.
  alpha-D-Glucose 6-phosphate <=> beta-D-Fructose 6-phosphate (R02740, EC 5.3.1.9). Catalysed by glucose-6-phosphate isomerase: Marme_3611.
  D-Glycerate => 2-Phospho-D-glycerate. D-Glycerate + ATP <=> 2-Phospho-D-glycerate + ADP (R08572, EC 2.7.1.165). Catalysed by glycerate 2-kinase: Marme_2870.
  D-Glucono-1,5-lactone => D-Gluconic acid. D-Glucono-1,5-lactone + H2O <=> D-Gluconic acid (R01519, EC 3.1.1.17). Catalysed by gluconolactonase: Marme_3898.
  D-Ribose <=> D-Ribose 5-phosphate. ATP + D-Ribose <=> ADP + D-Ribose 5-phosphate (R01051, EC 2.7.1.15). Catalysed by ribokinase: Marme_2930.
  alpha-D-Ribose 1-phosphate <=> D-Ribose 5-phosphate (R01057, EC 5.4.2.2). Catalysed by phosphoglucomutase: Marme_2045.
  Deoxyribose <=> 2-Deoxy-D-ribose 5-phosphate. 2-Deoxy-D-ribose 5-phosphate + ADP <=> Deoxyribose + ATP (R02750, EC 2.7.1.15). Catalysed by ribokinase: Marme_2930.

[Compounds on the reference map, across all species]
Pyruvate; D-Glucose; D-Fructose 6-phosphate; D-Ribose 5-phosphate; D-Glyceraldehyde 3-phosphate; 5-Phospho-alpha-D-ribose 1-diphosphate; D-Ribose; 3-Phospho-D-glycerate; D-Glucono-1,5-lactone; D-Ribulose 5-phosphate; 2-Dehydro-3-deoxy-D-gluconate; beta-D-Glucose; D-Xylulose 5-phosphate; D-Gluconic acid; D-Glycerate; D-Erythrose 4-phosphate; 6-Phospho-D-gluconate; D-Fructose 1,6-bisphosphate; D-Glyceraldehyde; alpha-D-Ribose 1-phosphate; 2-Phospho-D-glycerate; alpha-D-Glucose 6-phosphate; 2-Deoxy-D-ribose 1-phosphate; 2-Deoxy-D-ribose 5-phosphate; D-Ribose 1,5-bisphosphate; beta-D-Glucose 6-phosphate; D-Ribulose 1,5-bisphosphate; 6-Phospho-2-dehydro-D-gluconate; D-Glucono-1,5-lactone 6-phosphate; Deoxyribose; Sedoheptulose; 2-Amino-2-deoxy-D-gluconate; 2-Dehydro-3-deoxy-6-phospho-D-gluconate; Sedoheptulose 7-phosphate; D-arabino-Hex-3-ulose 6-phosphate; 2-Keto-D-gluconic acid; D-Glucosaminate-6-phosphate

[Modules complete in this genome]
  PRPP biosynthesis, ribose-5P => PRPP (M00005)
  Pentose phosphate pathway, non-oxidative phase, fructose-6P => ribose-5P (M00007)

[Related pathways]
  Glycolysis / Gluconeogenesis; Pentose and glucuronate interconversions; Galactose metabolism; Purine metabolism; Pyrimidine metabolism; Histidine metabolism; Glyoxylate and dicarboxylate metabolism; Vitamin B6 metabolism
